Glycine biosynthesis in Massiliimalia timonensis

Class: Amino-acid biosynthesis. Proteins placed by automatic annotation (unreviewed entries).

Sub-pathway: glycine from L-serine
Step 1 of 1: glycine hydroxymethyltransferase (EC 2.1.2.1). Genes: glyA (H8702_05950, A0A8J6PEH4)
  (6R)-5,10-methylene-5,6,7,8-tetrahydrofolate + glycine + H2O = (6S)-5,6,7,8-tetrahydrofolate + L-serine [RHEA:15481]
